Organism: Ensifer oleiphilus. Proteins placed by automatic annotation (unreviewed entries).

Member: 6-carboxytetrahydropterin synthase (EC 4.1.2.50). Genes: queD (HT585_14430, A0A7Y6Q727)
  7,8-dihydroneopterin 3'-triphosphate + H2O = 6-carboxy-5,6,7,8-tetrahydropterin + triphosphate + acetaldehyde + 2 H(+) [RHEA:27966]
Member: 7-carboxy-7-deazaguanine synthase (EC 4.3.99.3). Genes: queE (HT585_14425, A0A7Y6Q6Q4)
  6-carboxy-5,6,7,8-tetrahydropterin + H(+) = 7-carboxy-7-carbaguanine + NH4(+) [RHEA:27974]
Member: 7-cyano-7-deazaguanine synthase (EC 6.3.4.20). Genes: queC (HT585_14435, A0A7Y6Q6U6)
  7-carboxy-7-carbaguanine + NH4(+) + 2 ATP = 7-cyano-7-carbaguanine + 2 AMP + 2 diphosphate + 2 H(+) [RHEA:27982]

Pathway: 7-cyano-7-deazaguanine biosynthesis (purine metabolism) in Ensifer oleiphilus.
